Proteasomal Pup-dependent pathway in Mobiluncus holmesii ATCC 35242

Class: Protein degradation. Proteins placed by automatic annotation (unreviewed entries).

Other members. Genes: HMPREF0576_0199 (E6M1X4), HMPREF0576_0688 (E6M2Y3)
